beta-Alanine metabolism - Mycobacterium lentiflavum
KEGG pathway mlw00410
Organism: Mycobacterium lentiflavum (Prokaryotes > Bacteria > Actinomycetota > Mycobacterium)
Genes are placed on KEGG's reference pathway by orthology. The organism may not use every step.
Class: Metabolism > Metabolism of other amino acids

Reactions:
Propanoyl-CoA <=> Propenoyl-CoA. Propanoyl-CoA + Oxygen <=> Propenoyl-CoA + Hydrogen peroxide (R12356, EC 1.3.3.6). Catalysed by acyl-CoA oxidase: MJO58_18195.
Propenoyl-CoA <=> 3-Hydroxypropionyl-CoA. 3-Hydroxypropionyl-CoA <=> Propenoyl-CoA + H2O (R03045, EC 4.2.1.17). Catalysed by enoyl-CoA hydratase: MJO58_11400, MJO58_19255, MJO58_21590; 3-hydroxyacyl-CoA dehydrogenase / enoyl-CoA hydratase / 3-hydroxybutyryl-CoA epimerase: MJO58_23340.
3-Oxopropanoate => Acetyl-CoA. 3-Oxopropanoate + CoA + NAD+ <=> Acetyl-CoA + CO2 + NADH + H+ (R00705, EC 1.2.1.18, 1.2.1.27). Catalysed by malonate-semialdehyde dehydrogenase (acetylating) / methylmalonate-semialdehyde dehydrogenase: MJO58_05085.
3-Oxopropanoate => Acetyl-CoA. 3-Oxopropanoate + CoA + NADP+ <=> Acetyl-CoA + CO2 + NADPH + H+ (R00706, EC 1.2.1.18). Catalysed by malonate-semialdehyde dehydrogenase (acetylating) / methylmalonate-semialdehyde dehydrogenase: MJO58_05085.
beta-Alanine <=> 3-Oxopropanoate. beta-Alanine + 2-Oxoglutarate <=> 3-Oxopropanoate + L-Glutamate (R00908, EC 2.6.1.19). Catalysed by 4-aminobutyrate aminotransferase / (S)-3-amino-2-methylpropionate transaminase / 5-aminovalerate transaminase: gabT (MJO58_10635).
beta-Alanine => Pantothenate. ATP + (R)-Pantoate + beta-Alanine <=> AMP + Diphosphate + Pantothenate (R02473, EC 6.3.2.1). Catalysed by pantoate--beta-alanine ligase: panC (MJO58_25315).
L-Aspartate => beta-Alanine. L-Aspartate <=> beta-Alanine + CO2 (R00489, EC 4.1.1.11, 4.1.1.15). Catalysed by aspartate 1-decarboxylase: MJO58_25310; glutamate decarboxylase: MJO58_05335.
3-Aminopropanal => beta-Alanine. 3-Aminopropanal + NAD+ + H2O <=> beta-Alanine + NADH + H+ (R00904, EC 1.2.1.3). Catalysed by aldehyde dehydrogenase (NAD+): MJO58_00520, MJO58_01385, MJO58_01665, MJO58_02235, MJO58_19480, MJO58_20870, MJO58_21190, MJO58_24470.
4-Aminobutyraldehyde => 4-Aminobutanoate. 4-Aminobutyraldehyde + NAD+ + H2O <=> 4-Aminobutanoate + NADH + H+ (R02549, EC 1.2.1.3). Catalysed by aldehyde dehydrogenase (NAD+): MJO58_00520, MJO58_01385, MJO58_01665, MJO58_02235, MJO58_19480, MJO58_20870, MJO58_21190, MJO58_24470.
